Glutathione metabolism in unclassified Mailhella (metagenomic species pangenome msp_1087)
Subsystem of Gut microbiome atlas model msp_1087, a genome-scale metabolic model of unclassified Mailhella (metagenomic species pangenome msp_1087). It holds 5 reactions.
The model file names no subsystems; reactions are grouped by the subsystem or pathway that their identifiers have in BiGG, VMH, KEGG or MetaCyc, so a group may be only a fragment of its pathway.

1. Isocitrate:NADP+ oxidoreductase (decarboxylating) (rxn00198), EC 1.1.1.42
   NADP + Isocitrate -> NADPH + CO2 + 2-Oxoglutarate  (cytosol)

2. glutathione hydralase (periplasmic) (rxn00350), EC 2.3.2.2, 3.4.11.4
   H2O + GSH <-> L-Glutamate + Cys-Gly  (cytosol)

3. L-Glutamate:L-cysteine gamma-ligase (ADP-forming) (rxn00646), EC 6.3.2.2
   ATP + L-Glutamate + L-Cysteine -> ADP + Phosphate + H+ + gamma-Glutamylcysteine  (cytosol)

4. membrane alanyl aminopeptidase (rxn00650), EC 3.4.11.2, 3.4.11.1, 3.4.11.23, 3.4.13.3
   H2O + Cys-Gly <-> Glycine + L-Cysteine  (cytosol)

5. (5-Glutamyl)-peptide:amino-acid 5-glutamyltransferase (rxn05952), EC 2.3.2.2
   GSH + L-Amino acid <-> Cys-Gly + (5-L-Glutamyl)-L-amino acid  (cytosol)